Organism: Danio rerio

Ligands in cell-cell communication lists:
1. ngfa: listed by CellChatDB; NGF signalling; secreted signaling; KEGG: mmu04060
2. ngfb: listed by CellChatDB; NGF signalling; secreted signaling; KEGG: mmu04060

Receptor: ngfra